1-deoxy-D-xylulose 5-phosphate biosynthesis in Adhaeribacter radiodurans

Class: Metabolic intermediate biosynthesis. Proteins placed by automatic annotation (unreviewed entries).

Sub-pathway: 1-deoxy-D-xylulose 5-phosphate from D-glyceraldehyde 3-phosphate and pyruvate
Step 1 of 1: 1-deoxy-D-xylulose-5-phosphate synthase (EC 2.2.1.7). Genes: dxs (HUW48_19970, A0A7L7LBF5)
  D-glyceraldehyde 3-phosphate + pyruvate + H(+) = 1-deoxy-D-xylulose 5-phosphate + CO2 [RHEA:12605]
